Pathway: beta-Lactam resistance - Streptomyces solicamelliae
KEGG pathway ssoc01501
Organism: Streptomyces solicamelliae (Prokaryotes > Bacteria > Actinomycetota > Streptomyces)
Genes are placed on KEGG's reference pathway by orthology. The organism may not use every step.
Class: Human Diseases > Drug resistance: antimicrobial

Interactions and regulation (reference wiring, genes placed by orthology):
* Key: -> activation, -| inhibition, => induced expression, =| repressed expression, --- binding, -+- dissociation, ..> indirect effect, -/- lost interaction, ... state change.
* bla -| beta-Lactam antibiotics
* beta-Lactam antibiotics -| ABZO31_21590 [mrcA]; mrdA; ABZO31_08180 [ftsI]
* beta-Lactam antibiotics -> ABZO31_21850 [oppA] group (ABZO31_21850 [oppA], ABZO31_21875 [oppA], ABZO31_21855 [oppB], ABZO31_21880 [oppB], ABZO31_21860 [oppC], ABZO31_21885 [oppC], ABZO31_21865 [oppD], ABZO31_21890 [oppD], ABZO31_21870 [oppF], ABZO31_21895 [oppF]) (indirect effect)
* beta-Lactam antibiotics -> ABZO31_03010 [blaR1]
* ABZO31_21850 [oppA] group -> ABZO31_11470 [nagZ]/ABZO31_22500 [nagZ] (indirect effect)

Genes:
* ABZO31_11470: glycoside hydrolase family 3 protein [K01207; EC 3.2.1.52]
* ABZO31_22500: glycoside hydrolase family 3 protein [K01207; EC 3.2.1.52]
* ABZO31_21850: ABC transporter substrate-binding protein [K15580]
* ABZO31_21875: ABC transporter substrate-binding protein [K15580]
* ABZO31_21855: ABC transporter permease [K15581]
* ABZO31_21880: ABC transporter permease [K15581]
* ABZO31_21860: ABC transporter permease [K15582]
* ABZO31_21885: ABC transporter permease [K15582]
* ABZO31_21865: ABC transporter ATP-binding protein [K15583]
* ABZO31_21890: ABC transporter ATP-binding protein [K15583]
* ABZO31_21870: dipeptide ABC transporter ATP-binding protein [K10823]
* ABZO31_21895: dipeptide ABC transporter ATP-binding protein [K10823]
* ABZO31_03010: M56 family metallopeptidase [K02172]
* bla (ABZO31_30525): (GenBank) class [K17836; EC 3.5.2.6]
* ABZO31_21590: transglycosylase domain-containing protein [K05366; EC 2.4.99.28, 3.4.16.4]
* mrdA (ABZO31_10755): (GenBank) penicillin-binding protein 2 [K05515; EC 3.4.16.4]
* ABZO31_08180: penicillin-binding protein 2 [K03587; EC 3.4.16.4]
